Urea degradation in Kingdonia uniflora

Class: Nitrogen metabolism. Proteins placed by automatic annotation (unreviewed entries).

Other members. Genes: GIB67_020328 (A0A7J7NIT7)
